# Two-component system - Halioglobus maricola
KEGG pathway halc02020
Organism: Halioglobus maricola (Prokaryotes > Bacteria > other Gammaproteobacteria > Halioglobus)
The steps and any description are KEGG's general ones. This genome's genes are matched to them by orthology.
Class: Environmental Information Processing > Signal transduction

## Interactions and regulation (reference wiring, genes placed by orthology)
- Key: -> activation, -| inhibition, => induced expression, =| repressed expression, --- binding, -+- dissociation, ..> indirect effect, -/- lost interaction, ... state change.
- Orthophosphate is linked to phoR (relation type not given)
- phoR -> phoB (phosphorylation)
- phoB => EY643_06060 [ALP]
- Nitrogen is linked to EY643_18805 [glnL] (relation type not given)
- EY643_18805 [glnL] -> ntrC (phosphorylation)
- ntrC => EY643_00605 [glnA] group (EY643_00605 [glnA], EY643_03225 [glnA], EY643_08050 [glnA], EY643_17595 [glnA], EY643_18795 [glnA])
- EY643_04425 [rpoN] => EY643_04685 [pilA]
- the complex of EY643_16285 [pilJ] + EY643_16290 [chpA] + EY643_16280 [pilI] -> EY643_04875 [pilG]/EY643_16275 [pilG] (phosphorylation)
- EY643_15805 [algZ] -> EY643_15795 [algR] (phosphorylation)
- EY643_15390 [regB] -> EY643_15395 [regA] (phosphorylation)
- EY643_15395 [regA] => EY643_04230 [CYC]; petA; EY643_04520 [CYTB]; ccoN; ccoO; EY643_13220 [ccoQ]; ccoP

## Genes
- phoR (EY643_10595): phosphate regulon sensor histidine kinase PhoR [K07636; EC 2.7.13.3]
- phoB (EY643_10600): phosphate regulon transcriptional regulatory protein PhoB [K07657]
- EY643_06060: alkaline phosphatase [K01077; EC 3.1.3.1]
- EY643_15145: alkaline phosphatase [K01113; EC 3.1.3.1]
- EY643_10580: phosphate ABC transporter substrate-binding protein [K02040]
- EY643_13090: DegQ family serine endoprotease [K04771; EC 3.4.21.107]
- EY643_15245: serine protease [K04771; EC 3.4.21.107]
- EY643_12270: TolC family protein [K07796]
- EY643_12265: efflux RND transporter periplasmic adaptor subunit [K07798]
- EY643_12260: efflux RND transporter permease subunit [K07787]
- EY643_15300: heme A synthase [K02259; EC 1.17.99.9]
- dnaA (EY643_00005): chromosomal replication initiator protein DnaA [K02313]
- EY643_06660: hypothetical protein [K14980; EC 2.7.13.3]
- EY643_02670: peptidase M15 [K08641; EC 3.4.13.22]
- EY643_09935: CoA ester lyase [K01644; EC 4.1.3.34]
- EY643_14915: CoA ester lyase [K01644; EC 4.1.3.34]
- EY643_06745: NAD-dependent malic enzyme [K00027; EC 1.1.1.38]
- EY643_15805: sensor histidine kinase [K08082; EC 2.7.13.3]
- EY643_15795: response regulator transcription factor [K08083]
- EY643_01175: carbon storage regulator [K03563]
- csrA (EY643_13875): carbon storage regulator [K03563]
- glnD (EY643_03700): [protein-PII] uridylyltransferase [K00990; EC 2.7.7.59]
- EY643_18805: PAS domain-containing protein [K07708; EC 2.7.13.3]
- ntrC (EY643_18810): nitrogen regulation protein NR(I) [K07712]
- EY643_00605: glutamine synthetase [K01915; EC 6.3.1.2]
- EY643_03225: glutamine synthetase [K01915; EC 6.3.1.2]
- EY643_08050: glutamine synthetase [K01915; EC 6.3.1.2]
- EY643_17595: glutamine synthetase [K01915; EC 6.3.1.2]
- EY643_18795: glutamate--ammonia ligase [K01915; EC 6.3.1.2]
- EY643_06790: short-chain fatty acid transporter [K02106]
- EY643_06205: acetyl-CoA C-acetyltransferase [K00626; EC 2.3.1.9]
- EY643_06225: acetyl-CoA C-acyltransferase [K00626; EC 2.3.1.9]
- EY643_06780: acetyl-CoA C-acyltransferase [K00626; EC 2.3.1.9]
- EY643_09175: thiolase domain-containing protein [K00626; EC 2.3.1.9]
- EY643_09220: acetyl-CoA C-acyltransferase [K00626; EC 2.3.1.9]
- EY643_15320: acetyl-CoA C-acyltransferase [K00626; EC 2.3.1.9]
- EY643_15595: acetyl-CoA acetyltransferase [K00626; EC 2.3.1.9]
- EY643_16565: acetyl-CoA C-acetyltransferase [K00626; EC 2.3.1.9]
- EY643_17540: acetyl-CoA C-acyltransferase [K00626; EC 2.3.1.9]
- EY643_17545: thiolase domain-containing protein [K00626; EC 2.3.1.9]
- EY643_04425: RNA polymerase factor sigma-54 [K03092]
- EY643_04685: pilin [K02650]
- EY643_05080: hypothetical protein [K03406]
- EY643_16285: methyl-accepting chemotaxis protein [K02660]
- EY643_16280: chemotaxis protein CheW [K02659]
- EY643_16290: response regulator [K06596]
- EY643_04875: response regulator [K02657]
- EY643_16275: response regulator [K02657]
- EY643_19310: TRAP transporter substrate-binding protein [K11688]
- EY643_19295: TRAP transporter small permease subunit [K11689]
- EY643_19300: TRAP transporter large permease subunit [K11690]
- crp (EY643_01810): cAMP-activated global transcriptional regulator CRP [K10914]
- EY643_05050: Crp/Fnr family transcriptional regulator [K10914]
- EY643_12675: Crp/Fnr family transcriptional regulator [K10914]
- EY643_17075: glutaminase [K01425; EC 3.5.1.2]
- EY643_15390: HAMP domain-containing histidine kinase [K15011; EC 2.7.13.3]
- EY643_15395: response regulator transcription factor [K15012]
- petA (EY643_04515): ubiquinol-cytochrome c reductase iron-sulfur subunit [K00411; EC 7.1.1.8]
- EY643_04520: ubiquinol-cytochrome c reductase [K00412]
- EY643_04230: c-type cytochrome [K08738]
- ccoN (EY643_13210): cytochrome-c oxidase, cbb3-type subunit I [K00404; EC 7.1.1.9]
- ccoO (EY643_13215): cytochrome-c oxidase, cbb3-type subunit II [K00405]
- EY643_13220: cbb3-type cytochrome c oxidase subunit 3 [K00407]
- ccoP (EY643_13225): cytochrome-c oxidase, cbb3-type subunit III [K00406]
- EY643_00400: hypothetical protein [K12340]
- EY643_02565: polysaccharide export protein [K01991]
- EY643_16730: polysialic acid transporter [K01991]
- EY643_10890: low molecular weight phosphotyrosine protein phosphatase [K25307; EC 3.1.3.48]
- EY643_02550: UDP-N-acetylglucosamine 2-epimerase (non-hydrolyzing) [K01791; EC 5.1.3.14]
- EY643_02545: UDP-N-acetyl-D-mannosamine dehydrogenase [K02472; EC 1.1.1.336]
- EY643_17635: glycoside hydrolase family 5 protein [K01179; EC 3.2.1.4]
- EY643_00495: FecR family protein [K07165]
- EY643_11625: response regulator [K20975; EC 2.7.13.3]
